Glutathione metabolism in Tritonibacter aquimaris

Class: Sulfur metabolism. Proteins placed by automatic annotation (unreviewed entries).

Member: gamma-glutamyltransferase (EC 2.3.2.2); glutathione gamma-glutamate hydrolase (EC 3.4.19.13). Genes: ggt (GG681_03900, A0A844AJY1)
  an N-terminal (5-L-glutamyl)-[peptide] + an alpha-amino acid = 5-L-glutamyl amino acid + an N-terminal L-alpha-aminoacyl-[peptide] [RHEA:23904]
  an S-substituted glutathione + H2O = an S-substituted L-cysteinylglycine + L-glutamate [RHEA:59468]
  glutathione + H2O = L-cysteinylglycine + L-glutamate [RHEA:28807]
Member: glutathione gamma-glutamate hydrolase (EC 3.4.19.13); gamma-glutamyltransferase (EC 2.3.2.2). Genes: ggt (GG681_08265, A0A844AZR3)
  glutathione + H2O = L-cysteinylglycine + L-glutamate [RHEA:28807]
  an N-terminal (5-L-glutamyl)-[peptide] + an alpha-amino acid = 5-L-glutamyl amino acid + an N-terminal L-alpha-aminoacyl-[peptide] [RHEA:23904]
  an S-substituted glutathione + H2O = an S-substituted L-cysteinylglycine + L-glutamate [RHEA:59468]
